Organism: Methylobacillus flagellatus KT. Proteins placed by automatic annotation (unreviewed entries).

Member: cytochrome-c oxidase (EC 7.1.1.9). Genes: Mfla_1448 (Q1H1C1), Mfla_0629 (Q1H3N8)
  4 Fe(II)-[cytochrome c] + O2 + 8 H(+)(in) = 4 Fe(III)-[cytochrome c] + 2 H2O + 4 H(+)(out) [RHEA:11436]
Other members. Genes: Mfla_1434 (Q1H1D5), Mfla_0632 (Q1H3N5)

Pathway: oxidative phosphorylation (energy metabolism) in Methylobacillus flagellatus KT.
